Molybdopterin biosynthesis in Mycobacterium liflandii 128FXT

Class: Cofactor biosynthesis. Proteins placed by automatic annotation (unreviewed entries).

Member: molybdopterin molybdotransferase (EC 2.10.1.1). Genes: moeA2 (MULP_00759, L7UZE2), moeA1 (MULP_04736, L7VCG7)
  adenylyl-molybdopterin + molybdate = Mo-molybdopterin + AMP + H(+) [RHEA:35047]
Member: GTP 3',8-cyclase (EC 4.1.99.22). Genes: moaA2 (MULP_04878, L7VCY0)
  GTP + AH2 + S-adenosyl-L-methionine = (8S)-3',8-cyclo-7,8-dihydroguanosine 5'-triphosphate + 5'-deoxyadenosine + L-methionine + A + H(+) [RHEA:49576]
Member: cyclic pyranopterin monophosphate synthase (EC 4.6.1.17). Genes: moaC2 (MULP_04884, L7VG89)
  (8S)-3',8-cyclo-7,8-dihydroguanosine 5'-triphosphate = cyclic pyranopterin phosphate + diphosphate [RHEA:49580]
